Protein glycosylation in Novosphingobium sediminis

Class: Protein modification. Proteins placed by automatic annotation (unreviewed entries).

Other members. Genes: NSE01_22150 (A0A512AL05)
